Organism: Magnolia biondii
Source: MapMan bin assignment (PLAZA 5.0)

Genes assigned to this bin (1):
- MBI07_g30171_MAGBIO

MapMan bin: Multi-process regulation > Programmed Cell Death (PCD) system > PCD regulatory protein (NSL1)
Identifier: 27.2.12
Parent bin: Multi-process regulation > Programmed Cell Death (PCD) system
